Organism: Polymorphum gilvum SL003B-26A1. Proteins placed by automatic annotation (unreviewed entries).

Sub-pathway: CDP-diacylglycerol from sn-glycerol 3-phosphate
Step 3 of 3: phosphatidate cytidylyltransferase (EC 2.7.7.41). Genes: SL003B_2098 (F2IY20)
  a 1,2-diacyl-sn-glycero-3-phosphate + CTP + H(+) = a CDP-1,2-diacyl-sn-glycerol + diphosphate [RHEA:16229]

Pathway: CDP-diacylglycerol biosynthesis (phospholipid metabolism) in Polymorphum gilvum SL003B-26A1.
